# SapurV1A.0006s0980 targets

Organism: Salix purpurea
Source: PlantRegMap
Method: promoter motif matches that lie in conserved elements or pass the FunTFBS conservation filter

Targets with a functional binding site (FunTFBS) (11):
SapurV1A.0076s0200, SapurV1A.0142s0370, SapurV1A.0161s0130, SapurV1A.0442s0050, SapurV1A.0490s0070, SapurV1A.0516s0110, SapurV1A.0731s0070, SapurV1A.1155s0050, SapurV1A.1596s0050, SapurV1A.1941s0030, SapurV1A.3760s0020

Targets with a motif in a conserved element (122):
SapurV1A.0055s0170, SapurV1A.0516s0050, SapurV1A.0029s0280, SapurV1A.1047s0010, SapurV1A.0012s0780, SapurV1A.0096s0440, SapurV1A.0349s0080, SapurV1A.0453s0270, SapurV1A.0170s0140, SapurV1A.0514s0170, SapurV1A.0690s0160, SapurV1A.0016s0620, SapurV1A.0021s0430, SapurV1A.0919s0090, SapurV1A.1351s0010, SapurV1A.0009s0880, SapurV1A.0655s0140, SapurV1A.0762s0090, SapurV1A.0578s0110, SapurV1A.0422s0150, SapurV1A.0032s0660, SapurV1A.0442s0030, SapurV1A.0339s0020, SapurV1A.0045s0730, SapurV1A.0396s0190,
SapurV1A.0065s0100, SapurV1A.0332s0040, SapurV1A.0165s0240, SapurV1A.0080s0090, SapurV1A.1275s0050, SapurV1A.0331s0140, SapurV1A.0636s0090, SapurV1A.0957s0150, SapurV1A.0102s0100, SapurV1A.0376s0220, SapurV1A.0181s0070, SapurV1A.1916s0020, SapurV1A.0670s0200, SapurV1A.0113s0310, SapurV1A.0030s0250, SapurV1A.0032s0150, SapurV1A.0536s0060, SapurV1A.0070s0090, SapurV1A.0957s0060, SapurV1A.2175s0020, SapurV1A.0025s0840, SapurV1A.0079s0150, SapurV1A.0155s0110, SapurV1A.0230s0070, SapurV1A.0586s0100,
SapurV1A.0016s0670, SapurV1A.0569s0030, SapurV1A.0006s1410, SapurV1A.0091s0190, SapurV1A.0082s0330, SapurV1A.0153s0570, SapurV1A.0171s0400, SapurV1A.0158s0360, SapurV1A.0858s0150, SapurV1A.0850s0110, SapurV1A.0034s0190, SapurV1A.0507s0190, SapurV1A.0668s0180, SapurV1A.0086s0380, SapurV1A.1711s0020, SapurV1A.0829s0040, SapurV1A.0476s0090, SapurV1A.0108s0150, SapurV1A.1468s0020, SapurV1A.0834s0080, SapurV1A.0027s0890, SapurV1A.0727s0110, SapurV1A.0458s0050, SapurV1A.0846s0190, SapurV1A.0128s0100,
SapurV1A.2723s0010, SapurV1A.1989s0020, SapurV1A.0324s0060, SapurV1A.1428s0060, SapurV1A.0477s0260, SapurV1A.0650s0090, SapurV1A.0617s0030, SapurV1A.1797s0040, SapurV1A.0280s0170, SapurV1A.0213s0440, SapurV1A.0762s0190, SapurV1A.1255s0080, SapurV1A.0612s0080, SapurV1A.2618s0010, SapurV1A.0011s0130, SapurV1A.0772s0150, SapurV1A.0001s1370, SapurV1A.0086s0410, SapurV1A.0015s0100, SapurV1A.0452s0140, SapurV1A.0280s0160, SapurV1A.3029s0010, SapurV1A.0712s0120, SapurV1A.1546s0020, SapurV1A.0113s0080,
SapurV1A.2797s0030, SapurV1A.0967s0040, SapurV1A.0234s0210, SapurV1A.0006s0640, SapurV1A.2096s0040, SapurV1A.0308s0140, SapurV1A.0880s0060, SapurV1A.0645s0050, SapurV1A.0195s0150, SapurV1A.0152s0340, SapurV1A.0223s0370, SapurV1A.0405s0010, SapurV1A.0340s0280, SapurV1A.2715s0020, SapurV1A.0230s0100, SapurV1A.0285s0230, SapurV1A.1254s0070, SapurV1A.1219s0030, SapurV1A.0171s0280, SapurV1A.0015s0260, SapurV1A.0227s0170, SapurV1A.1463s0030
